MapMan bin: Protein biosynthesis > translation elongation > eEF1 aminoacyl-tRNA binding factor activity > eEF1B eEF1A-GDP-recycling complex > component eEF1B-gamma
Species: Oryza sativa ssp. japonica
Database: MapMan bin assignment (PLAZA 5.0)
Identifier: 17.5.1.2.2
Parent bin: Protein biosynthesis > translation elongation > eEF1 aminoacyl-tRNA binding factor activity > eEF1B eEF1A-GDP-recycling complex

Genes assigned to this bin (3):
- LOC4341354 (elongation factor 1-gamma 3-like)
- LOC4328752 (elongation factor 1-gamma 2-like)
- LOC4328753 (elongation factor 1-gamma 1-like)
